Ligand: ICAM3
Organism: Equus caballus

Receptors in cell-cell communication lists:
- CD209: listed by ConnectomeDB2025; inferred from the human pair; PMID 11257134, 15795245
- ITGAD: listed by ConnectomeDB2025; inferred from the human pair; PMID 8777714
- ITGAL: listed by ConnectomeDB2025; inferred from the human pair; PMID 11353828, 15728350, 7822326, 7905020
- ITGB2: listed by ConnectomeDB2025; inferred from the human pair; PMID 11353828, 15728350, 7822326, 7905020